L-threonine biosynthesis in Hanstruepera neustonica

Class: Amino-acid biosynthesis. Proteins placed by automatic annotation (unreviewed entries).

Sub-pathway: L-threonine from L-aspartate
Step 1 of 5: aspartate kinase (EC 2.7.2.4). Genes: C1T31_00150 (A0A2K1E2V7)
  L-aspartate + ATP = 4-phospho-L-aspartate + ADP [RHEA:23776]
Step 1 of 5: aspartate kinase (EC 2.7.2.4); homoserine dehydrogenase (EC 1.1.1.3). Genes: C1T31_12550 (A0A2K1DWJ0)
  L-aspartate + ATP = 4-phospho-L-aspartate + ADP [RHEA:23776]
  L-homoserine + NAD(+) = L-aspartate 4-semialdehyde + NADH + H(+) [RHEA:15757]
  L-homoserine + NADP(+) = L-aspartate 4-semialdehyde + NADPH + H(+) [RHEA:15761]
Step 2 of 5: aspartate-semialdehyde dehydrogenase (EC 1.2.1.11). Genes: asd (C1T31_01570, A0A2K1E3J5)
  L-aspartate 4-semialdehyde + phosphate + NADP(+) = 4-phospho-L-aspartate + NADPH + H(+) [RHEA:24284]
Step 4 of 5: homoserine kinase (EC 2.7.1.39). Genes: thrB (C1T31_12545, A0A2K1DWG3)
  L-homoserine + ATP = O-phospho-L-homoserine + ADP + H(+) [RHEA:13985]
Step 5 of 5: threonine synthase (EC 4.2.3.1). Genes: C1T31_12540 (A0A2K1DWF6)
  O-phospho-L-homoserine + H2O = L-threonine + phosphate [RHEA:10840]
